D-ribose degradation in Blastobotrys ciferrii

Class: Carbohydrate metabolism. Proteins placed by automatic annotation (unreviewed entries).

Sub-pathway: D-ribose 5-phosphate from beta-D-ribopyranose
Step 2 of 2: ribokinase (EC 2.7.1.15). Genes: RBK1 (TRICI_000891, A0A642VCW6)
  D-ribose + ATP = D-ribose 5-phosphate + ADP + H(+) [RHEA:13697]
